Organism: Cellulomonas soli. Proteins placed by automatic annotation (unreviewed entries).

Sub-pathway: chorismate from D-erythrose 4-phosphate and phosphoenolpyruvate
Step 1 of 7: 3-deoxy-7-phosphoheptulonate synthase (EC 2.5.1.54). Genes: CSO01_06660 (A0A512P9S5)
  D-erythrose 4-phosphate + phosphoenolpyruvate + H2O = 7-phospho-2-dehydro-3-deoxy-D-arabino-heptonate + phosphate [RHEA:14717]
Step 2 of 7: 3-dehydroquinate synthase (EC 4.2.3.4). Genes: aroB_2 (CSO01_08390, A0A512PA94)
  7-phospho-2-dehydro-3-deoxy-D-arabino-heptonate = 3-dehydroquinate + phosphate [RHEA:21968]
Step 3 of 7: 3-dehydroquinate dehydratase (EC 4.2.1.10). Genes: aroQ (CSO01_08400, A0A512PA86)
  3-dehydroquinate = 3-dehydroshikimate + H2O [RHEA:21096]
Step 5 of 7: shikimate kinase (EC 2.7.1.71). Genes: aroK (CSO01_08380, A0A512PA97)
  shikimate + ATP = 3-phosphoshikimate + ADP + H(+) [RHEA:13121]
Step 6 of 7: 3-phosphoshikimate 1-carboxyvinyltransferase (EC 2.5.1.19). Genes: aroA1 (CSO01_37760, A0A512PIM9)
  3-phosphoshikimate + phosphoenolpyruvate = 5-O-(1-carboxyvinyl)-3-phosphoshikimate + phosphate [RHEA:21256]
Step 7 of 7: chorismate synthase (EC 4.2.3.5). Genes: aroC (CSO01_08370, A0A512PAJ4)
  5-O-(1-carboxyvinyl)-3-phosphoshikimate = chorismate + phosphate [RHEA:21020]

Pathway: chorismate biosynthesis (metabolic intermediate biosynthesis) in Cellulomonas soli.
